Protein glycosylation in Hypsibius exemplaris

Class: Protein modification. Proteins placed by automatic annotation (unreviewed entries).

Member: alpha-1,3-mannosyl-glycoprotein 2-beta-N-acetylglucosaminyltransferase (EC 2.4.1.101). Genes: BV898_12442 (A0A1W0WDP0), BV898_02427 (A0A1W0X835)
  N(4)-(alpha-D-Man-(1->3)-[alpha-D-Man-(1->3)-[alpha-D-Man-(1->6)]-alpha-D-Man-(1->6)]-beta-D-Man-(1->4)-beta-D-GlcNAc-(1->4)-beta-D-GlcNAc)-L-asparaginyl-[protein] (N-glucan mannose isomer 5A1,2) + UDP-N-acetyl-alpha-D-glucosamine = N(4)-{beta-D-GlcNAc-(1->2)-alpha-D-Man-(1->3)-[alpha-D-Man-(1->3)-[alpha-D-Man-(1->6)]-alpha-D-Man-(1->6)]-beta-D-Man-(1->4)-beta-D-GlcNAc-(1->4)-beta-D-GlcNAc}-L-asparaginyl-[protein] + UDP + H(+) [RHEA:11456]
Member: alpha-1,6-mannosyl-glycoprotein 2-beta-N-acetylglucosaminyltransferase (EC 2.4.1.143). Genes: BV898_13474 (A0A1W0WAV3), BV898_05537 (A0A1W0WZF9)
  an N(4)-{beta-D-GlcNAc-(1->2)-alpha-D-Man-(1->3)-[alpha-D-Man-(1->6)]-beta-D-Man-(1->4)-beta-D-GlcNAc-(1->4)-beta-D-GlcNAc}-L-asparaginyl-[protein] + UDP-N-acetyl-alpha-D-glucosamine = N(4)-{beta-D-GlcNAc-(1->2)-alpha-D-Man-(1->3)-[beta-D-GlcNAc-(1->2)-alpha-D-Man-(1->6)]-beta-D-Man-(1->4)-beta-D-GlcNAc-(1->4)-beta-D-GlcNAc}-L-asparaginyl-[protein] + UDP + H(+) [RHEA:12941]
Member: UDP-N-acetylglucosamine--dolichyl-phosphate N-acetylglucosaminephosphotransferase (EC 2.7.8.15). Genes: BV898_11874 (A0A1W0WF91)
  a di-trans,poly-cis-dolichyl phosphate + UDP-N-acetyl-alpha-D-glucosamine = an N-acetyl-alpha-D-glucosaminyl-diphospho-di-trans,poly-cis-dolichol + UMP [RHEA:13289]
Member: dolichyl-phosphate-mannose--protein mannosyltransferase (EC 2.4.1.109). Genes: BV898_08823 (A0A1W0WPH0)
  a di-trans,poly-cis-dolichyl beta-D-mannosyl phosphate + L-seryl-[protein] = 3-O-(alpha-D-mannosyl)-L-seryl-[protein] + a di-trans,poly-cis-dolichyl phosphate + H(+) [RHEA:17377]
  a di-trans,poly-cis-dolichyl beta-D-mannosyl phosphate + L-threonyl-[protein] = 3-O-(alpha-D-mannosyl)-L-threonyl-[protein] + a di-trans,poly-cis-dolichyl phosphate + H(+) [RHEA:53396]
Member: dolichyl-phosphate beta-D-mannosyltransferase (EC 2.4.1.83). Genes: BV898_01435 (A0A1W0XBG1)
  a di-trans,poly-cis-dolichyl phosphate + GDP-alpha-D-mannose = a di-trans,poly-cis-dolichyl beta-D-mannosyl phosphate + GDP [RHEA:21184]
Member: dolichyl-diphosphooligosaccharide--protein glycotransferase (EC 2.4.99.18). Genes: BV898_01169 (A0A1W0XBS7), BV898_00115 (A0A1W0XES3)
  a di-trans,poly-cis-dolichyl diphosphooligosaccharide + L-asparaginyl-[protein] = N(4)-(oligosaccharide-(1->4)-N-acetyl-beta-D-glucosaminyl-(1->4)-N-acetyl-beta-D-glucosaminyl)-L-asparaginyl-[protein] + a di-trans,poly-cis-dolichyl diphosphate + H(+) [RHEA:22980]
Member: galactosylgalactosylxylosylprotein 3-beta-glucuronosyltransferase (EC 2.4.1.135). Genes: BV898_03748 (A0A1W0X405)
  3-O-(beta-D-galactosyl-(1->3)-beta-D-galactosyl-(1->4)-beta-D-xylosyl)-L-seryl-[protein] + UDP-alpha-D-glucuronate = 3-O-(beta-D-GlcA-(1->3)-beta-D-Gal-(1->3)-beta-D-Gal-(1->4)-beta-D-Xyl)-L-seryl-[protein] + UDP + H(+) [RHEA:24168]
Member: GDP-Man:Man1GlcNAc2-PP-dolichol alpha-1,3-mannosyltransferase (EC 2.4.1.132); GDP-Man:Man2GlcNAc2-PP-dolichol alpha-1,6-mannosyltransferase (EC 2.4.1.257). Genes: BV898_12508 (A0A1W0WDQ8)
  a beta-D-Man-(1->4)-beta-D-GlcNAc-(1->4)-alpha-D-GlcNAc-diphospho-di-trans,poly-cis-dolichol + GDP-alpha-D-mannose = an alpha-D-Man-(1->3)-beta-D-Man-(1->4)-beta-D-GlcNAc-(1->4)-alpha-D-GlcNAc-diphospho-di-trans,poly-cis-dolichol + GDP + H(+) [RHEA:29515]
  an alpha-D-Man-(1->3)-beta-D-Man-(1->4)-beta-D-GlcNAc-(1->4)-alpha-D-GlcNAc-diphospho-di-trans,poly-cis-dolichol + GDP-alpha-D-mannose = an alpha-D-Man-(1->3)-[alpha-D-Man-(1->6)]-beta-D-Man-(1->4)-beta-D-GlcNAc-(1->4)-alpha-D-GlcNAc-diphospho-di-trans,poly-cis-dolichol + GDP + H(+) [RHEA:29519]
Member: GDP-Man:Man3GlcNAc2-PP-dolichol alpha-1,2-mannosyltransferase (EC 2.4.1.131). Genes: BV898_06748 (A0A1W0WV72)
  an alpha-D-Man-(1->3)-[alpha-D-Man-(1->6)]-beta-D-Man-(1->4)-beta-D-GlcNAc-(1->4)-alpha-D-GlcNAc-diphospho-di-trans,poly-cis-dolichol + 2 GDP-alpha-D-mannose = an alpha-D-Man-(1->2)-alpha-D-Man-(1->2)-alpha-D-Man-(1->3)-[alpha-D-Man-(1->6)]-beta-D-Man-(1->4)-beta-D-GlcNAc-(1->4)-alpha-D-GlcNAc-diphospho-di-trans,poly-cis-dolichol + 2 GDP + 2 H(+) [RHEA:29523]
Member: dolichyl-P-Man:Man7GlcNAc2-PP-dolichol alpha-1,6-mannosyltransferase (EC 2.4.1.260). Genes: BV898_07143 (A0A1W0WUN5)
  an alpha-D-Man-(1->2)-alpha-D-Man-(1->2)-alpha-D-Man-(1->3)-[alpha-D-Man-(1->2)-alpha-D-Man-(1->3)-alpha-D-Man-(1->6)]-beta-D-Man-(1->4)-beta-D-GlcNAc-(1->4)-alpha-D-GlcNAc-diphospho-di-trans,poly-cis-dolichol + a di-trans,poly-cis-dolichyl beta-D-mannosyl phosphate = an alpha-D-Man-(1->2)-alpha-D-Man-(1->2)-alpha-D-Man-(1->3)-[alpha-D-Man-(1->2)-alpha-D-Man-(1->3)-[alpha-D-Man-(1->6)]-alpha-D-Man-(1->6)]-beta-D-Man-(1->4)-beta-D-GlcNAc-(1->4)-alpha-D-GlcNAc-diphospho-di-trans,poly-cis-dolichol + a di-trans,poly-cis-dolichyl phosphate + H(+) [RHEA:29535]
Member: polypeptide N-acetylgalactosaminyltransferase (EC 2.4.1.41). Genes: BV898_12951 (A0A1W0WCD2), BV898_05399 (A0A1W0WZD6)
  L-threonyl-[protein] + UDP-N-acetyl-alpha-D-galactosamine = a 3-O-[N-acetyl-alpha-D-galactosaminyl]-L-threonyl-[protein] + UDP + H(+) [RHEA:52424]
  L-seryl-[protein] + UDP-N-acetyl-alpha-D-galactosamine = a 3-O-[N-acetyl-alpha-D-galactosaminyl]-L-seryl-[protein] + UDP + H(+) [RHEA:23956]
Member: ditrans,polycis-polyprenyl diphosphate synthase [(2E,6E)-farnesyl diphosphate specific] (EC 2.5.1.87). Genes: BV898_10439 (A0A1W0WJN7)
  n isopentenyl diphosphate + (2E,6E)-farnesyl diphosphate = a di-trans,poly-cis-polyprenyl diphosphate + n diphosphate [RHEA:53008]
Member: dolichyl-phosphate-mannose--protein mannosyltransferase (EC 2.4.1.109). Genes: BV898_08260 (A0A1W0WR07), BV898_07030 (A0A1W0WUV3), BV898_06075 (A0A1W0WXC2), BV898_03482 (A0A1W0X509)
  a di-trans,poly-cis-dolichyl beta-D-mannosyl phosphate + L-threonyl-[protein] = 3-O-(alpha-D-mannosyl)-L-threonyl-[protein] + a di-trans,poly-cis-dolichyl phosphate + H(+) [RHEA:53396]
  a di-trans,poly-cis-dolichyl beta-D-mannosyl phosphate + L-seryl-[protein] = 3-O-(alpha-D-mannosyl)-L-seryl-[protein] + a di-trans,poly-cis-dolichyl phosphate + H(+) [RHEA:17377]
Member. Genes: BV898_12779 (A0A1W0WCK1)
  N(4)-(alpha-D-Man-(1->2)-alpha-D-Man-(1->2)-alpha-D-Man-(1->3)-[alpha-D-Man-(1->2)-alpha-D-Man-(1->3)-[alpha-D-Man-(1->2)-alpha-D-Man-(1->6)]-alpha-D-Man-(1->6)]-beta-D-Man-(1->4)-beta-D-GlcNAc-(1->4)-beta-D-GlcNAc)-L-asparaginyl-[protein] (N-glucan mannose isomer 9A1,2,3B1,2,3) + UDP-alpha-D-glucose = N(4)-(alpha-D-Glc-(1->3)-alpha-D-Man-(1->2)-alpha-D-Man-(1->2)-alpha-D-Man-(1->3)-[alpha-D-Man-(1->2)-alpha-D-Man-(1->3)-[alpha-D-Man-(1->2)-alpha-D-Man-(1->6)]-alpha-D-Man-(1->6)]-beta-D-Man-(1->4)-beta-D-GlcNAc-(1->4)-beta-D-GlcNAc)-L-asparaginyl-[protein] + UDP + H(+) [RHEA:61304]
Member: peptide-O-fucosyltransferase (EC 2.4.1.221). Genes: BV898_01674 (A0A1W0XB22)
  L-seryl-[protein] + GDP-beta-L-fucose = 3-O-(alpha-L-fucosyl)-L-seryl-[protein] + GDP + H(+) [RHEA:63644]
  L-threonyl-[protein] + GDP-beta-L-fucose = 3-O-(alpha-L-fucosyl)-L-threonyl-[protein] + GDP + H(+) [RHEA:70491]
Other members. Genes: BV898_14268 (A0A1W0W849), BV898_14244 (A0A1W0W8F2), BV898_14123 (A0A1W0W8L6), BV898_12886 (A0A1W0WCC4), BV898_12560 (A0A1W0WDG1), BV898_12559 (A0A1W0WDH0), BV898_12504 (A0A1W0WDN1), BV898_11780 (A0A1W0WFP2), BV898_11602 (A0A1W0WGB8), BV898_11601 (A0A1W0WGC8), BV898_11186 (A0A1W0WHJ8), BV898_10591 (A0A1W0WJ68), BV898_09565 (A0A1W0WM13), BV898_09170 (A0A1W0WN83), BV898_09171 (A0A1W0WN97), BV898_09169 (A0A1W0WNC3), BV898_08984 (A0A1W0WNM0), BV898_08666 (A0A1W0WPY7), BV898_08283 (A0A1W0WR43), BV898_08175 (A0A1W0WR82), BV898_08176 (A0A1W0WRA3), BV898_07882 (A0A1W0WSD5), BV898_07357 (A0A1W0WTK6), BV898_07186 (A0A1W0WUB0), BV898_07229 (A0A1W0WUB7), BV898_06970 (A0A1W0WUM0), BV898_06747 (A0A1W0WVC1), BV898_05845 (A0A1W0WYK5), BV898_05591 (A0A1W0WYL1), BV898_04985 (A0A1W0X0F6), BV898_04616 (A0A1W0X1M7), BV898_03514 (A0A1W0X5C0), BV898_02995 (A0A1W0X625), BV898_02683 (A0A1W0X828), BV898_02303 (A0A1W0X8T4), BV898_02239 (A0A1W0X928), BV898_01728 (A0A1W0XAX1), BV898_01632 (A0A1W0XB79), BV898_01156 (A0A1W0XBS4), BV898_01085 (A0A1W0XD52), BV898_00514 (A0A1W0XDL7), BV898_00663 (A0A1W0XE36), BV898_00666 (A0A1W0XE39), BV898_00664 (A0A1W0XE40), BV898_00673 (A0A1W0XE47), BV898_00674 (A0A1W0XE50), BV898_00679 (A0A1W0XE54), BV898_00665 (A0A1W0XE57)
